One subsystem of ecHumanGEM_batch (ecModels, model), a genome-scale metabolic model of Homo sapiens: 1163 reactions and 213 genes (part 4 of 5).

782. (reversible) (No2)
   5.0875e-08 prot_Q6UWM9 + pmet_HMR_6798_REV => 3,5,3-triiodo-L-thyronine-beta-D-glucuronoside + H+ + UDP  (cytosol)
   Genes: UGT2A3

783. (reversible) (No3)
   5.0875e-08 prot_Q9BY64 + pmet_HMR_6798_REV => 3,5,3-triiodo-L-thyronine-beta-D-glucuronoside + H+ + UDP  (cytosol)
   Genes: UGT2B28

784. (reversible) (No4)
   5.0875e-08 prot_Q6NUS8 + pmet_HMR_6798_REV => 3,5,3-triiodo-L-thyronine-beta-D-glucuronoside + H+ + UDP  (cytosol)
   Genes: UGT3A1

785. (reversible) (No5)
   5.0875e-08 prot_P06133 + pmet_HMR_6798_REV => 3,5,3-triiodo-L-thyronine-beta-D-glucuronoside + H+ + UDP  (cytosol)
   Genes: UGT2B4

786. (reversible) (No6)
   5.0875e-08 prot_P19224 + pmet_HMR_6798_REV => 3,5,3-triiodo-L-thyronine-beta-D-glucuronoside + H+ + UDP  (cytosol)
   Genes: UGT1A6

787. (reversible) (No7)
   5.0875e-08 prot_Q3SY77 + pmet_HMR_6798_REV => 3,5,3-triiodo-L-thyronine-beta-D-glucuronoside + H+ + UDP  (cytosol)
   Genes: UGT3A2

788. (reversible) (No8)
   5.0875e-08 prot_P16662 + pmet_HMR_6798_REV => 3,5,3-triiodo-L-thyronine-beta-D-glucuronoside + H+ + UDP  (cytosol)
   Genes: UGT2B7

789. (reversible) (No9)
   5.0875e-08 prot_Q9Y4X1 + pmet_HMR_6798_REV => 3,5,3-triiodo-L-thyronine-beta-D-glucuronoside + H+ + UDP  (cytosol)
   Genes: UGT2A1

790. (reversible) (No10)
   5.0875e-08 prot_P54855 + pmet_HMR_6798_REV => 3,5,3-triiodo-L-thyronine-beta-D-glucuronoside + H+ + UDP  (cytosol)
   Genes: UGT2B15

791. (reversible) (No11)
   5.0875e-08 prot_O75795 + pmet_HMR_6798_REV => 3,5,3-triiodo-L-thyronine-beta-D-glucuronoside + H+ + UDP  (cytosol)
   Genes: UGT2B17

792. (reversible) (No12)
   5.0875e-08 prot_O75310 + pmet_HMR_6798_REV => 3,5,3-triiodo-L-thyronine-beta-D-glucuronoside + H+ + UDP  (cytosol)
   Genes: UGT2B11

793. (reversible) (No13)
   5.0875e-08 prot_P35504 + pmet_HMR_6798_REV => 3,5,3-triiodo-L-thyronine-beta-D-glucuronoside + H+ + UDP  (cytosol)
   Genes: UGT1A5

794. (reversible) (No14)
   5.0875e-08 prot_O60656 + pmet_HMR_6798_REV => 3,5,3-triiodo-L-thyronine-beta-D-glucuronoside + H+ + UDP  (cytosol)
   Genes: UGT1A9

795. (reversible) (No15)
   5.0875e-08 prot_P22309 + pmet_HMR_6798_REV => 3,5,3-triiodo-L-thyronine-beta-D-glucuronoside + H+ + UDP  (cytosol)
   Genes: UGT1A1

796. (reversible) (No16)
   5.0875e-08 prot_Q9HAW9 + pmet_HMR_6798_REV => 3,5,3-triiodo-L-thyronine-beta-D-glucuronoside + H+ + UDP  (cytosol)
   Genes: ENSG00000242366

797. (reversible) (No17)
   5.0875e-08 prot_Q9HAW8 + pmet_HMR_6798_REV => 3,5,3-triiodo-L-thyronine-beta-D-glucuronoside + H+ + UDP  (cytosol)
   Genes: UGT1A10

798. (reversible) (No18)
   5.0875e-08 prot_P35503 + pmet_HMR_6798_REV => 3,5,3-triiodo-L-thyronine-beta-D-glucuronoside + H+ + UDP  (cytosol)
   Genes: UGT1A3

799. (reversible) (No19)
   5.0875e-08 prot_Q9HAW7 + pmet_HMR_6798_REV => 3,5,3-triiodo-L-thyronine-beta-D-glucuronoside + H+ + UDP  (cytosol)
   Genes: UGT1A7

800. (reversible) (No20)
   5.0875e-08 prot_P22310 + pmet_HMR_6798_REV => 3,5,3-triiodo-L-thyronine-beta-D-glucuronoside + H+ + UDP  (cytosol)
   Genes: UGT1A4

801. (reversible) (arm)
   NADPH + triiodothyronine => pmet_HMR_6826_REV  (cytosol)
   Genes: DIO3 or DIO2 or DIO1

802. (reversible) (No1)
   0.0013355 prot_P55073 + pmet_HMR_6826_REV => 3,3-diiodo-L-thyronine + iodide + NADP+  (cytosol)
   Genes: DIO3

803. (arm)
   3,3-diiodo-L-thyronine + UDP-glucuronate => pmet_HMR_6828  (cytosol)
   Genes: UGT2B10 or UGT2A3 or UGT2B28 or UGT3A1 or UGT2B4 or UGT1A6 or UGT3A2 or UGT2B7 or UGT2A1 or UGT2B15 or UGT2B17 or UGT2B11 or UGT1A5 or UGT1A9 or UGT1A1 or ENSG00000242366 or UGT1A10 or UGT1A3 or UGT1A7 or UGT1A4

804. (No1)
   5.0875e-08 prot_P36537 + pmet_HMR_6828 => 3,3-diiodo-L-thyronine-beta-D-glucuronoside + H+ + UDP  (cytosol)
   Genes: UGT2B10

805. (No2)
   5.0875e-08 prot_Q6UWM9 + pmet_HMR_6828 => 3,3-diiodo-L-thyronine-beta-D-glucuronoside + H+ + UDP  (cytosol)
   Genes: UGT2A3

806. (No3)
   5.0875e-08 prot_Q9BY64 + pmet_HMR_6828 => 3,3-diiodo-L-thyronine-beta-D-glucuronoside + H+ + UDP  (cytosol)
   Genes: UGT2B28

807. (No4)
   5.0875e-08 prot_Q6NUS8 + pmet_HMR_6828 => 3,3-diiodo-L-thyronine-beta-D-glucuronoside + H+ + UDP  (cytosol)
   Genes: UGT3A1

808. (No5)
   5.0875e-08 prot_P06133 + pmet_HMR_6828 => 3,3-diiodo-L-thyronine-beta-D-glucuronoside + H+ + UDP  (cytosol)
   Genes: UGT2B4

809. (No6)
   5.0875e-08 prot_P19224 + pmet_HMR_6828 => 3,3-diiodo-L-thyronine-beta-D-glucuronoside + H+ + UDP  (cytosol)
   Genes: UGT1A6

810. (No7)
   5.0875e-08 prot_Q3SY77 + pmet_HMR_6828 => 3,3-diiodo-L-thyronine-beta-D-glucuronoside + H+ + UDP  (cytosol)
   Genes: UGT3A2

811. (No8)
   5.0875e-08 prot_P16662 + pmet_HMR_6828 => 3,3-diiodo-L-thyronine-beta-D-glucuronoside + H+ + UDP  (cytosol)
   Genes: UGT2B7

812. (No9)
   5.0875e-08 prot_Q9Y4X1 + pmet_HMR_6828 => 3,3-diiodo-L-thyronine-beta-D-glucuronoside + H+ + UDP  (cytosol)
   Genes: UGT2A1

813. (No10)
   5.0875e-08 prot_P54855 + pmet_HMR_6828 => 3,3-diiodo-L-thyronine-beta-D-glucuronoside + H+ + UDP  (cytosol)
   Genes: UGT2B15

814. (No11)
   5.0875e-08 prot_O75795 + pmet_HMR_6828 => 3,3-diiodo-L-thyronine-beta-D-glucuronoside + H+ + UDP  (cytosol)
   Genes: UGT2B17

815. (No12)
   5.0875e-08 prot_O75310 + pmet_HMR_6828 => 3,3-diiodo-L-thyronine-beta-D-glucuronoside + H+ + UDP  (cytosol)
   Genes: UGT2B11

816. (No13)
   5.0875e-08 prot_P35504 + pmet_HMR_6828 => 3,3-diiodo-L-thyronine-beta-D-glucuronoside + H+ + UDP  (cytosol)
   Genes: UGT1A5

817. (No14)
   5.0875e-08 prot_O60656 + pmet_HMR_6828 => 3,3-diiodo-L-thyronine-beta-D-glucuronoside + H+ + UDP  (cytosol)
   Genes: UGT1A9

818. (No15)
   5.0875e-08 prot_P22309 + pmet_HMR_6828 => 3,3-diiodo-L-thyronine-beta-D-glucuronoside + H+ + UDP  (cytosol)
   Genes: UGT1A1

819. (No16)
   5.0875e-08 prot_Q9HAW9 + pmet_HMR_6828 => 3,3-diiodo-L-thyronine-beta-D-glucuronoside + H+ + UDP  (cytosol)
   Genes: ENSG00000242366

820. (No17)
   5.0875e-08 prot_Q9HAW8 + pmet_HMR_6828 => 3,3-diiodo-L-thyronine-beta-D-glucuronoside + H+ + UDP  (cytosol)
   Genes: UGT1A10

821. (No18)
   5.0875e-08 prot_P35503 + pmet_HMR_6828 => 3,3-diiodo-L-thyronine-beta-D-glucuronoside + H+ + UDP  (cytosol)
   Genes: UGT1A3

822. (No19)
   5.0875e-08 prot_Q9HAW7 + pmet_HMR_6828 => 3,3-diiodo-L-thyronine-beta-D-glucuronoside + H+ + UDP  (cytosol)
   Genes: UGT1A7

823. (No20)
   5.0875e-08 prot_P22310 + pmet_HMR_6828 => 3,3-diiodo-L-thyronine-beta-D-glucuronoside + H+ + UDP  (cytosol)
   Genes: UGT1A4

824. (arm)
   3,3-diiodo-L-thyronine + PAPS => pmet_HMR_6829  (cytosol)
   Genes: NDST1 or UST or CHST10 or CHST8 or SULT4A1 or CHST5 or HS6ST1 or NDST4 or CHST4 or CHST7 or HS2ST1 or CHST9 or GAL3ST2 or NDST3 or NDST2 or HS6ST2 or SULT1B1 or CHST2 or GAL3ST3 or CHST6 or HS6ST3 or GAL3ST4 or SULT1C4 or SULT1C2

825. (No1)
   pmet_HMR_6829 + 7.0146e-10 prot_P52848 => 3,3-diiodo-L-thyronine-4-O-sulfate + H+ + PAP  (cytosol)
   Genes: NDST1

826. (No1)
   3,3-diiodo-L-thyronine-4-O-sulfate + H2O + 4.2867e-05 prot_P08842 => 3,3-diiodo-L-thyronine + H+ + sulfate  (cytosol)
   Genes: STS

827. (arm)
   3,3-diiodo-L-thyronine + iodide + NADP+ => pmet_HMR_6834  (cytosol)
   Genes: DIO2 or DIO1

828. (No1)
   0.0013355 prot_Q92813 + pmet_HMR_6834 => NADPH + reverse triiodthyronine  (cytosol)
   Genes: DIO2

829. (arm)
   PAPS + reverse triiodthyronine => pmet_HMR_6838  (cytosol)
   Genes: SULT1B1 or SULT1C2

830. (No1)
   0.00053419 prot_O43704 + pmet_HMR_6838 => 3,5,3-triiodothyronine-4-sulfate + H+ + PAP  (cytosol)
   Genes: SULT1B1

831. (No1)
   3,5,3-triiodothyronine-4-sulfate + H2O + 4.2867e-05 prot_P08842 => H+ + reverse triiodthyronine + sulfate  (cytosol)
   Genes: STS

832. (reversible) (arm)
   NADPH + reverse triiodthyronine => pmet_HMR_6834_REV  (cytosol)
   Genes: DIO2 or DIO1

833. (reversible) (No1)
   0.0013355 prot_Q92813 + pmet_HMR_6834_REV => 3,3-diiodo-L-thyronine + iodide + NADP+  (cytosol)
   Genes: DIO2

834. (arm)
   3,5-diiodo-L-thyronine + iodide + NADP+ => pmet_HMR_6840  (cytosol)
   Genes: DIO2 or DIO1

835. (No1)
   0.0013355 prot_Q92813 + pmet_HMR_6840 => NADPH + triiodothyronine  (cytosol)
   Genes: DIO2

836. (reversible) (arm)
   NADPH + triiodothyronine => pmet_HMR_6840_REV  (cytosol)
   Genes: DIO2 or DIO1

837. (reversible) (No1)
   0.0013355 prot_Q92813 + pmet_HMR_6840_REV => 3,5-diiodo-L-thyronine + iodide + NADP+  (cytosol)
   Genes: DIO2

838. (arm)
   3,5-diiodo-L-thyronine + PAPS => pmet_HMR_6844  (cytosol)
   Genes: SULT1B1 or SULT1C2

839. (No1)
   0.00053419 prot_O43704 + pmet_HMR_6844 => 3,5-diiodo-L-thyronine-4-O-sulfate + H+ + PAP  (cytosol)
   Genes: SULT1B1

840. (No1)
   3,5-diiodo-L-thyronine-4-O-sulfate + H2O + 4.2867e-05 prot_P08842 => 3,5-diiodo-L-thyronine + H+ + sulfate  (cytosol)
   Genes: STS

841. (arm)
   3,5-diiodo-L-thyronine + NADPH => pmet_HMR_6848  (cytosol)
   Genes: DIO2 or DIO1

842. (No1)
   0.0013355 prot_Q92813 + pmet_HMR_6848 => 3-monoiodo-L-thyronine + iodide + NADP+  (cytosol)
   Genes: DIO2

843. (arm)
   3-monoiodo-L-thyronine + PAPS => pmet_HMR_6850  (cytosol)
   Genes: SULT1B1 or SULT1C2

844. (No1)
   0.00053419 prot_O43704 + pmet_HMR_6850 => 3-monoiodo-L-thyronine-4-O-sulfate + H+ + PAP  (cytosol)
   Genes: SULT1B1

845. (No1)
   3-monoiodo-L-thyronine-4-O-sulfate + H2O + 4.2867e-05 prot_P08842 => 3-monoiodo-L-thyronine + H+ + sulfate  (cytosol)
   Genes: STS

846. (reversible) (arm)
   3-monoiodo-L-thyronine + iodide + NADP+ => pmet_HMR_6848_REV  (cytosol)
   Genes: DIO2 or DIO1

847. (reversible) (No1)
   0.0013355 prot_Q92813 + pmet_HMR_6848_REV => 3,5-diiodo-L-thyronine + NADPH  (cytosol)
   Genes: DIO2

848. (reversible) (arm)
   3,5-diiodo-L-thyronine + UDP-glucuronate => pmet_HMR_6842_REV  (cytosol)
   Genes: UGT2B10 or UGT2A3 or UGT2B28 or UGT3A1 or UGT2B4 or UGT1A6 or UGT3A2 or UGT2B7 or UGT2A1 or UGT2B15 or UGT2B17 or UGT2B11 or UGT1A5 or UGT1A9 or UGT1A1 or ENSG00000242366 or UGT1A10 or UGT1A3 or UGT1A7 or UGT1A4

849. (reversible) (No1)
   5.0875e-08 prot_P36537 + pmet_HMR_6842_REV => 3,5-diiodo-L-thyronine-beta-D-glucuronoside + H+ + UDP  (cytosol)
   Genes: UGT2B10

850. (arm)
   3,5-diiodo-L-thyronine-beta-D-glucuronoside + H+ + UDP => pmet_HMR_6842  (cytosol)
   Genes: UGT2B10 or UGT2A3 or UGT2B28 or UGT3A1 or UGT2B4 or UGT1A6 or UGT3A2 or UGT2B7 or UGT2A1 or UGT2B15 or UGT2B17 or UGT2B11 or UGT1A5 or UGT1A9 or UGT1A1 or ENSG00000242366 or UGT1A10 or UGT1A3 or UGT1A7 or UGT1A4

851. (No1)
   5.0875e-08 prot_P36537 + pmet_HMR_6842 => 3,5-diiodo-L-thyronine + UDP-glucuronate  (cytosol)
   Genes: UGT2B10

852. (reversible) (arm)
   reverse triiodthyronine + UDP-glucuronate => pmet_HMR_6836_REV  (cytosol)
   Genes: UGT2B10 or UGT2A3 or UGT2B28 or UGT3A1 or UGT2B4 or UGT1A6 or UGT3A2 or UGT2B7 or UGT2A1 or UGT2B15 or UGT2B17 or UGT2B11 or UGT1A5 or UGT1A9 or UGT1A1 or ENSG00000242366 or UGT1A10 or UGT1A3 or UGT1A7 or UGT1A4

853. (reversible) (No1)
   5.0875e-08 prot_P36537 + pmet_HMR_6836_REV => 3,3,5-triiodo-L-thyronine-beta-D-glucuronoside + H+ + UDP  (cytosol)
   Genes: UGT2B10

854. (arm)
   3,3,5-triiodo-L-thyronine-beta-D-glucuronoside + H+ + UDP => pmet_HMR_6836  (cytosol)
   Genes: UGT2B10 or UGT2A3 or UGT2B28 or UGT3A1 or UGT2B4 or UGT1A6 or UGT3A2 or UGT2B7 or UGT2A1 or UGT2B15 or UGT2B17 or UGT2B11 or UGT1A5 or UGT1A9 or UGT1A1 or ENSG00000242366 or UGT1A10 or UGT1A3 or UGT1A7 or UGT1A4

855. (No1)
   5.0875e-08 prot_P36537 + pmet_HMR_6836 => reverse triiodthyronine + UDP-glucuronate  (cytosol)
   Genes: UGT2B10

856. (No2)
   5.0875e-08 prot_Q6UWM9 + pmet_HMR_6836 => reverse triiodthyronine + UDP-glucuronate  (cytosol)
   Genes: UGT2A3

857. (No3)
   5.0875e-08 prot_Q9BY64 + pmet_HMR_6836 => reverse triiodthyronine + UDP-glucuronate  (cytosol)
   Genes: UGT2B28

858. (No4)
   5.0875e-08 prot_Q6NUS8 + pmet_HMR_6836 => reverse triiodthyronine + UDP-glucuronate  (cytosol)
   Genes: UGT3A1

859. (No5)
   5.0875e-08 prot_P06133 + pmet_HMR_6836 => reverse triiodthyronine + UDP-glucuronate  (cytosol)
   Genes: UGT2B4

860. (No6)
   5.0875e-08 prot_P19224 + pmet_HMR_6836 => reverse triiodthyronine + UDP-glucuronate  (cytosol)
   Genes: UGT1A6

861. (No7)
   5.0875e-08 prot_Q3SY77 + pmet_HMR_6836 => reverse triiodthyronine + UDP-glucuronate  (cytosol)
   Genes: UGT3A2

862. (No8)
   5.0875e-08 prot_P16662 + pmet_HMR_6836 => reverse triiodthyronine + UDP-glucuronate  (cytosol)
   Genes: UGT2B7

863. (No9)
   5.0875e-08 prot_Q9Y4X1 + pmet_HMR_6836 => reverse triiodthyronine + UDP-glucuronate  (cytosol)
   Genes: UGT2A1

864. (No10)
   5.0875e-08 prot_P54855 + pmet_HMR_6836 => reverse triiodthyronine + UDP-glucuronate  (cytosol)
   Genes: UGT2B15

865. (No11)
   5.0875e-08 prot_O75795 + pmet_HMR_6836 => reverse triiodthyronine + UDP-glucuronate  (cytosol)
   Genes: UGT2B17

866. (No12)
   5.0875e-08 prot_O75310 + pmet_HMR_6836 => reverse triiodthyronine + UDP-glucuronate  (cytosol)
   Genes: UGT2B11

867. (No13)
   5.0875e-08 prot_P35504 + pmet_HMR_6836 => reverse triiodthyronine + UDP-glucuronate  (cytosol)
   Genes: UGT1A5

868. (No14)
   5.0875e-08 prot_O60656 + pmet_HMR_6836 => reverse triiodthyronine + UDP-glucuronate  (cytosol)
   Genes: UGT1A9

869. (No15)
   5.0875e-08 prot_P22309 + pmet_HMR_6836 => reverse triiodthyronine + UDP-glucuronate  (cytosol)
   Genes: UGT1A1

870. (No16)
   5.0875e-08 prot_Q9HAW9 + pmet_HMR_6836 => reverse triiodthyronine + UDP-glucuronate  (cytosol)
   Genes: ENSG00000242366

871. (No17)
   5.0875e-08 prot_Q9HAW8 + pmet_HMR_6836 => reverse triiodthyronine + UDP-glucuronate  (cytosol)
   Genes: UGT1A10

872. (No18)
   5.0875e-08 prot_P35503 + pmet_HMR_6836 => reverse triiodthyronine + UDP-glucuronate  (cytosol)
   Genes: UGT1A3

873. (No19)
   5.0875e-08 prot_Q9HAW7 + pmet_HMR_6836 => reverse triiodthyronine + UDP-glucuronate  (cytosol)
   Genes: UGT1A7

874. (No20)
   5.0875e-08 prot_P22310 + pmet_HMR_6836 => reverse triiodthyronine + UDP-glucuronate  (cytosol)
   Genes: UGT1A4

875. (reversible) (No2)
   5.0875e-08 prot_Q6UWM9 + pmet_HMR_6836_REV => 3,3,5-triiodo-L-thyronine-beta-D-glucuronoside + H+ + UDP  (cytosol)
   Genes: UGT2A3

876. (reversible) (No3)
   5.0875e-08 prot_Q9BY64 + pmet_HMR_6836_REV => 3,3,5-triiodo-L-thyronine-beta-D-glucuronoside + H+ + UDP  (cytosol)
   Genes: UGT2B28

877. (reversible) (No4)
   5.0875e-08 prot_Q6NUS8 + pmet_HMR_6836_REV => 3,3,5-triiodo-L-thyronine-beta-D-glucuronoside + H+ + UDP  (cytosol)
   Genes: UGT3A1

878. (reversible) (No5)
   5.0875e-08 prot_P06133 + pmet_HMR_6836_REV => 3,3,5-triiodo-L-thyronine-beta-D-glucuronoside + H+ + UDP  (cytosol)
   Genes: UGT2B4

879. (reversible) (No6)
   5.0875e-08 prot_P19224 + pmet_HMR_6836_REV => 3,3,5-triiodo-L-thyronine-beta-D-glucuronoside + H+ + UDP  (cytosol)
   Genes: UGT1A6

880. (reversible) (No7)
   5.0875e-08 prot_Q3SY77 + pmet_HMR_6836_REV => 3,3,5-triiodo-L-thyronine-beta-D-glucuronoside + H+ + UDP  (cytosol)
   Genes: UGT3A2

881. (reversible) (No8)
   5.0875e-08 prot_P16662 + pmet_HMR_6836_REV => 3,3,5-triiodo-L-thyronine-beta-D-glucuronoside + H+ + UDP  (cytosol)
   Genes: UGT2B7

882. (reversible) (No9)
   5.0875e-08 prot_Q9Y4X1 + pmet_HMR_6836_REV => 3,3,5-triiodo-L-thyronine-beta-D-glucuronoside + H+ + UDP  (cytosol)
   Genes: UGT2A1

883. (reversible) (No10)
   5.0875e-08 prot_P54855 + pmet_HMR_6836_REV => 3,3,5-triiodo-L-thyronine-beta-D-glucuronoside + H+ + UDP  (cytosol)
   Genes: UGT2B15

884. (reversible) (No11)
   5.0875e-08 prot_O75795 + pmet_HMR_6836_REV => 3,3,5-triiodo-L-thyronine-beta-D-glucuronoside + H+ + UDP  (cytosol)
   Genes: UGT2B17

885. (reversible) (No12)
   5.0875e-08 prot_O75310 + pmet_HMR_6836_REV => 3,3,5-triiodo-L-thyronine-beta-D-glucuronoside + H+ + UDP  (cytosol)
   Genes: UGT2B11

886. (reversible) (No13)
   5.0875e-08 prot_P35504 + pmet_HMR_6836_REV => 3,3,5-triiodo-L-thyronine-beta-D-glucuronoside + H+ + UDP  (cytosol)
   Genes: UGT1A5

887. (reversible) (No14)
   5.0875e-08 prot_O60656 + pmet_HMR_6836_REV => 3,3,5-triiodo-L-thyronine-beta-D-glucuronoside + H+ + UDP  (cytosol)
   Genes: UGT1A9

888. (reversible) (No15)
   5.0875e-08 prot_P22309 + pmet_HMR_6836_REV => 3,3,5-triiodo-L-thyronine-beta-D-glucuronoside + H+ + UDP  (cytosol)
   Genes: UGT1A1

889. (reversible) (No16)
   5.0875e-08 prot_Q9HAW9 + pmet_HMR_6836_REV => 3,3,5-triiodo-L-thyronine-beta-D-glucuronoside + H+ + UDP  (cytosol)
   Genes: ENSG00000242366

890. (reversible) (No17)
   5.0875e-08 prot_Q9HAW8 + pmet_HMR_6836_REV => 3,3,5-triiodo-L-thyronine-beta-D-glucuronoside + H+ + UDP  (cytosol)
   Genes: UGT1A10

891. (reversible) (No18)
   5.0875e-08 prot_P35503 + pmet_HMR_6836_REV => 3,3,5-triiodo-L-thyronine-beta-D-glucuronoside + H+ + UDP  (cytosol)
   Genes: UGT1A3

892. (reversible) (No19)
   5.0875e-08 prot_Q9HAW7 + pmet_HMR_6836_REV => 3,3,5-triiodo-L-thyronine-beta-D-glucuronoside + H+ + UDP  (cytosol)
   Genes: UGT1A7

893. (reversible) (No20)
   5.0875e-08 prot_P22310 + pmet_HMR_6836_REV => 3,3,5-triiodo-L-thyronine-beta-D-glucuronoside + H+ + UDP  (cytosol)
   Genes: UGT1A4

894. (No2)
   5.0875e-08 prot_Q6UWM9 + pmet_HMR_6842 => 3,5-diiodo-L-thyronine + UDP-glucuronate  (cytosol)
   Genes: UGT2A3

895. (No3)
   5.0875e-08 prot_Q9BY64 + pmet_HMR_6842 => 3,5-diiodo-L-thyronine + UDP-glucuronate  (cytosol)
   Genes: UGT2B28

896. (No4)
   5.0875e-08 prot_Q6NUS8 + pmet_HMR_6842 => 3,5-diiodo-L-thyronine + UDP-glucuronate  (cytosol)
   Genes: UGT3A1

897. (No5)
   5.0875e-08 prot_P06133 + pmet_HMR_6842 => 3,5-diiodo-L-thyronine + UDP-glucuronate  (cytosol)
   Genes: UGT2B4

898. (No6)
   5.0875e-08 prot_P19224 + pmet_HMR_6842 => 3,5-diiodo-L-thyronine + UDP-glucuronate  (cytosol)
   Genes: UGT1A6

899. (No7)
   5.0875e-08 prot_Q3SY77 + pmet_HMR_6842 => 3,5-diiodo-L-thyronine + UDP-glucuronate  (cytosol)
   Genes: UGT3A2

900. (No8)
   5.0875e-08 prot_P16662 + pmet_HMR_6842 => 3,5-diiodo-L-thyronine + UDP-glucuronate  (cytosol)
   Genes: UGT2B7

901. (No9)
   5.0875e-08 prot_Q9Y4X1 + pmet_HMR_6842 => 3,5-diiodo-L-thyronine + UDP-glucuronate  (cytosol)
   Genes: UGT2A1

902. (No10)
   5.0875e-08 prot_P54855 + pmet_HMR_6842 => 3,5-diiodo-L-thyronine + UDP-glucuronate  (cytosol)
   Genes: UGT2B15

903. (No11)
   5.0875e-08 prot_O75795 + pmet_HMR_6842 => 3,5-diiodo-L-thyronine + UDP-glucuronate  (cytosol)
   Genes: UGT2B17

904. (No12)
   5.0875e-08 prot_O75310 + pmet_HMR_6842 => 3,5-diiodo-L-thyronine + UDP-glucuronate  (cytosol)
   Genes: UGT2B11

905. (No13)
   5.0875e-08 prot_P35504 + pmet_HMR_6842 => 3,5-diiodo-L-thyronine + UDP-glucuronate  (cytosol)
   Genes: UGT1A5

906. (No14)
   5.0875e-08 prot_O60656 + pmet_HMR_6842 => 3,5-diiodo-L-thyronine + UDP-glucuronate  (cytosol)
   Genes: UGT1A9

907. (No15)
   5.0875e-08 prot_P22309 + pmet_HMR_6842 => 3,5-diiodo-L-thyronine + UDP-glucuronate  (cytosol)
   Genes: UGT1A1

908. (No16)
   5.0875e-08 prot_Q9HAW9 + pmet_HMR_6842 => 3,5-diiodo-L-thyronine + UDP-glucuronate  (cytosol)
   Genes: ENSG00000242366

909. (No17)
   5.0875e-08 prot_Q9HAW8 + pmet_HMR_6842 => 3,5-diiodo-L-thyronine + UDP-glucuronate  (cytosol)
   Genes: UGT1A10

910. (No18)
   5.0875e-08 prot_P35503 + pmet_HMR_6842 => 3,5-diiodo-L-thyronine + UDP-glucuronate  (cytosol)
   Genes: UGT1A3

911. (No19)
   5.0875e-08 prot_Q9HAW7 + pmet_HMR_6842 => 3,5-diiodo-L-thyronine + UDP-glucuronate  (cytosol)
   Genes: UGT1A7

912. (No20)
   5.0875e-08 prot_P22310 + pmet_HMR_6842 => 3,5-diiodo-L-thyronine + UDP-glucuronate  (cytosol)
   Genes: UGT1A4

913. (reversible) (No2)
   5.0875e-08 prot_Q6UWM9 + pmet_HMR_6842_REV => 3,5-diiodo-L-thyronine-beta-D-glucuronoside + H+ + UDP  (cytosol)
   Genes: UGT2A3

914. (reversible) (No3)
   5.0875e-08 prot_Q9BY64 + pmet_HMR_6842_REV => 3,5-diiodo-L-thyronine-beta-D-glucuronoside + H+ + UDP  (cytosol)
   Genes: UGT2B28

915. (reversible) (No4)
   5.0875e-08 prot_Q6NUS8 + pmet_HMR_6842_REV => 3,5-diiodo-L-thyronine-beta-D-glucuronoside + H+ + UDP  (cytosol)
   Genes: UGT3A1

916. (reversible) (No5)
   5.0875e-08 prot_P06133 + pmet_HMR_6842_REV => 3,5-diiodo-L-thyronine-beta-D-glucuronoside + H+ + UDP  (cytosol)
   Genes: UGT2B4

917. (reversible) (No6)
   5.0875e-08 prot_P19224 + pmet_HMR_6842_REV => 3,5-diiodo-L-thyronine-beta-D-glucuronoside + H+ + UDP  (cytosol)
   Genes: UGT1A6

918. (reversible) (No7)
   5.0875e-08 prot_Q3SY77 + pmet_HMR_6842_REV => 3,5-diiodo-L-thyronine-beta-D-glucuronoside + H+ + UDP  (cytosol)
   Genes: UGT3A2

919. (reversible) (No8)
   5.0875e-08 prot_P16662 + pmet_HMR_6842_REV => 3,5-diiodo-L-thyronine-beta-D-glucuronoside + H+ + UDP  (cytosol)
   Genes: UGT2B7

920. (reversible) (No9)
   5.0875e-08 prot_Q9Y4X1 + pmet_HMR_6842_REV => 3,5-diiodo-L-thyronine-beta-D-glucuronoside + H+ + UDP  (cytosol)
   Genes: UGT2A1

921. (reversible) (No10)
   5.0875e-08 prot_P54855 + pmet_HMR_6842_REV => 3,5-diiodo-L-thyronine-beta-D-glucuronoside + H+ + UDP  (cytosol)
   Genes: UGT2B15

922. (reversible) (No11)
   5.0875e-08 prot_O75795 + pmet_HMR_6842_REV => 3,5-diiodo-L-thyronine-beta-D-glucuronoside + H+ + UDP  (cytosol)
   Genes: UGT2B17

923. (reversible) (No12)
   5.0875e-08 prot_O75310 + pmet_HMR_6842_REV => 3,5-diiodo-L-thyronine-beta-D-glucuronoside + H+ + UDP  (cytosol)
   Genes: UGT2B11

924. (reversible) (No13)
   5.0875e-08 prot_P35504 + pmet_HMR_6842_REV => 3,5-diiodo-L-thyronine-beta-D-glucuronoside + H+ + UDP  (cytosol)
   Genes: UGT1A5

925. (reversible) (No14)
   5.0875e-08 prot_O60656 + pmet_HMR_6842_REV => 3,5-diiodo-L-thyronine-beta-D-glucuronoside + H+ + UDP  (cytosol)
   Genes: UGT1A9

926. (reversible) (No15)
   5.0875e-08 prot_P22309 + pmet_HMR_6842_REV => 3,5-diiodo-L-thyronine-beta-D-glucuronoside + H+ + UDP  (cytosol)
   Genes: UGT1A1

927. (reversible) (No16)
   5.0875e-08 prot_Q9HAW9 + pmet_HMR_6842_REV => 3,5-diiodo-L-thyronine-beta-D-glucuronoside + H+ + UDP  (cytosol)
   Genes: ENSG00000242366

928. (reversible) (No17)
   5.0875e-08 prot_Q9HAW8 + pmet_HMR_6842_REV => 3,5-diiodo-L-thyronine-beta-D-glucuronoside + H+ + UDP  (cytosol)
   Genes: UGT1A10

929. (reversible) (No18)
   5.0875e-08 prot_P35503 + pmet_HMR_6842_REV => 3,5-diiodo-L-thyronine-beta-D-glucuronoside + H+ + UDP  (cytosol)
   Genes: UGT1A3

930. (reversible) (No19)
   5.0875e-08 prot_Q9HAW7 + pmet_HMR_6842_REV => 3,5-diiodo-L-thyronine-beta-D-glucuronoside + H+ + UDP  (cytosol)
   Genes: UGT1A7

931. (reversible) (No20)
   5.0875e-08 prot_P22310 + pmet_HMR_6842_REV => 3,5-diiodo-L-thyronine-beta-D-glucuronoside + H+ + UDP  (cytosol)
   Genes: UGT1A4

932. (reversible) (No2)
   0.0013355 prot_P49895 + pmet_HMR_6848_REV => 3,5-diiodo-L-thyronine + NADPH  (cytosol)
   Genes: DIO1

933. (No2)
   0.00053419 prot_O00338 + pmet_HMR_6850 => 3-monoiodo-L-thyronine-4-O-sulfate + H+ + PAP  (cytosol)
   Genes: SULT1C2

934. (No2)
   0.0013355 prot_P49895 + pmet_HMR_6848 => 3-monoiodo-L-thyronine + iodide + NADP+  (cytosol)
   Genes: DIO1

935. (No2)
   0.00053419 prot_O00338 + pmet_HMR_6844 => 3,5-diiodo-L-thyronine-4-O-sulfate + H+ + PAP  (cytosol)
   Genes: SULT1C2

936. (reversible) (No2)
   0.0013355 prot_P49895 + pmet_HMR_6840_REV => 3,5-diiodo-L-thyronine + iodide + NADP+  (cytosol)
   Genes: DIO1

937. (No2)
   0.0013355 prot_P49895 + pmet_HMR_6840 => NADPH + triiodothyronine  (cytosol)
   Genes: DIO1

938. (reversible) (No2)
   0.0013355 prot_P49895 + pmet_HMR_6834_REV => 3,3-diiodo-L-thyronine + iodide + NADP+  (cytosol)
   Genes: DIO1

939. (No2)
   0.00053419 prot_O00338 + pmet_HMR_6838 => 3,5,3-triiodothyronine-4-sulfate + H+ + PAP  (cytosol)
   Genes: SULT1C2

940. (No2)
   0.0013355 prot_P49895 + pmet_HMR_6834 => NADPH + reverse triiodthyronine  (cytosol)
   Genes: DIO1

941. (No2)
   pmet_HMR_6829 + 0.00053419 prot_Q9Y2C2 => 3,3-diiodo-L-thyronine-4-O-sulfate + H+ + PAP  (cytosol)
   Genes: UST

942. (No3)
   pmet_HMR_6829 + 0.00053419 prot_O43529 => 3,3-diiodo-L-thyronine-4-O-sulfate + H+ + PAP  (cytosol)
   Genes: CHST10

943. (No4)
   pmet_HMR_6829 + 0.00053419 prot_Q9H2A9 => 3,3-diiodo-L-thyronine-4-O-sulfate + H+ + PAP  (cytosol)
   Genes: CHST8

944. (No5)
   pmet_HMR_6829 + 0.00053419 prot_Q9BR01 => 3,3-diiodo-L-thyronine-4-O-sulfate + H+ + PAP  (cytosol)
   Genes: SULT4A1

945. (No6)
   pmet_HMR_6829 + 0.00053419 prot_Q9GZS9 => 3,3-diiodo-L-thyronine-4-O-sulfate + H+ + PAP  (cytosol)
   Genes: CHST5

946. (No7)
   pmet_HMR_6829 + 0.00053419 prot_O60243 => 3,3-diiodo-L-thyronine-4-O-sulfate + H+ + PAP  (cytosol)
   Genes: HS6ST1

947. (No8)
   pmet_HMR_6829 + 7.0146e-10 prot_Q9H3R1 => 3,3-diiodo-L-thyronine-4-O-sulfate + H+ + PAP  (cytosol)
   Genes: NDST4

948. (No9)
   pmet_HMR_6829 + 0.00053419 prot_Q8NCG5 => 3,3-diiodo-L-thyronine-4-O-sulfate + H+ + PAP  (cytosol)
   Genes: CHST4

949. (No10)
   pmet_HMR_6829 + 0.00053419 prot_Q9NS84 => 3,3-diiodo-L-thyronine-4-O-sulfate + H+ + PAP  (cytosol)
   Genes: CHST7

950. (No11)
   pmet_HMR_6829 + 0.00053419 prot_Q7LGA3 => 3,3-diiodo-L-thyronine-4-O-sulfate + H+ + PAP  (cytosol)
   Genes: HS2ST1

951. (No12)
   pmet_HMR_6829 + 0.00053419 prot_Q7L1S5 => 3,3-diiodo-L-thyronine-4-O-sulfate + H+ + PAP  (cytosol)
   Genes: CHST9

952. (No13)
   pmet_HMR_6829 + 0.00053419 prot_Q9H3Q3 => 3,3-diiodo-L-thyronine-4-O-sulfate + H+ + PAP  (cytosol)
   Genes: GAL3ST2

953. (No14)
   pmet_HMR_6829 + 7.0146e-10 prot_O95803 => 3,3-diiodo-L-thyronine-4-O-sulfate + H+ + PAP  (cytosol)
   Genes: NDST3

954. (No15)
   pmet_HMR_6829 + 7.0146e-10 prot_P52849 => 3,3-diiodo-L-thyronine-4-O-sulfate + H+ + PAP  (cytosol)
   Genes: NDST2

955. (No16)
   pmet_HMR_6829 + 0.00053419 prot_Q96MM7 => 3,3-diiodo-L-thyronine-4-O-sulfate + H+ + PAP  (cytosol)
   Genes: HS6ST2

956. (No17)
   pmet_HMR_6829 + 0.00053419 prot_O43704 => 3,3-diiodo-L-thyronine-4-O-sulfate + H+ + PAP  (cytosol)
   Genes: SULT1B1

957. (No18)
   pmet_HMR_6829 + 0.00053419 prot_Q9Y4C5 => 3,3-diiodo-L-thyronine-4-O-sulfate + H+ + PAP  (cytosol)
   Genes: CHST2

958. (No19)
   pmet_HMR_6829 + 0.00053419 prot_Q96A11 => 3,3-diiodo-L-thyronine-4-O-sulfate + H+ + PAP  (cytosol)
   Genes: GAL3ST3

959. (No20)
   pmet_HMR_6829 + 0.00053419 prot_Q9GZX3 => 3,3-diiodo-L-thyronine-4-O-sulfate + H+ + PAP  (cytosol)
   Genes: CHST6

960. (No21)
   pmet_HMR_6829 + 0.00053419 prot_Q8IZP7 => 3,3-diiodo-L-thyronine-4-O-sulfate + H+ + PAP  (cytosol)
   Genes: HS6ST3

961. (No22)
   pmet_HMR_6829 + 0.00053419 prot_Q96RP7 => 3,3-diiodo-L-thyronine-4-O-sulfate + H+ + PAP  (cytosol)
   Genes: GAL3ST4

962. (No23)
   pmet_HMR_6829 + 0.00053419 prot_O75897 => 3,3-diiodo-L-thyronine-4-O-sulfate + H+ + PAP  (cytosol)
   Genes: SULT1C4

963. (No24)
   pmet_HMR_6829 + 0.00053419 prot_O00338 => 3,3-diiodo-L-thyronine-4-O-sulfate + H+ + PAP  (cytosol)
   Genes: SULT1C2

964. (reversible) (No2)
   0.0013355 prot_Q92813 + pmet_HMR_6826_REV => 3,3-diiodo-L-thyronine + iodide + NADP+  (cytosol)
   Genes: DIO2

965. (reversible) (No3)
   0.0013355 prot_P49895 + pmet_HMR_6826_REV => 3,3-diiodo-L-thyronine + iodide + NADP+  (cytosol)
   Genes: DIO1

966. (No2)
   pmet_HMR_6826 + 0.0013355 prot_Q92813 => NADPH + triiodothyronine  (cytosol)
   Genes: DIO2

967. (No3)
   pmet_HMR_6826 + 0.0013355 prot_P49895 => NADPH + triiodothyronine  (cytosol)
   Genes: DIO1

968. (reversible) (No2)
   0.0013355 prot_P49895 + pmet_HMR_6854_REV => iodide + NADP+ + triiodothyronine  (cytosol)
   Genes: DIO1

969. (No2)
   5.0875e-08 prot_Q6UWM9 + pmet_HMR_6800 => thyroxine + UDP-glucuronate  (cytosol)
   Genes: UGT2A3

970. (No3)
   5.0875e-08 prot_Q9BY64 + pmet_HMR_6800 => thyroxine + UDP-glucuronate  (cytosol)
   Genes: UGT2B28

971. (No4)
   5.0875e-08 prot_Q6NUS8 + pmet_HMR_6800 => thyroxine + UDP-glucuronate  (cytosol)
   Genes: UGT3A1

972. (No5)
   5.0875e-08 prot_P06133 + pmet_HMR_6800 => thyroxine + UDP-glucuronate  (cytosol)
   Genes: UGT2B4

973. (No6)
   5.0875e-08 prot_P19224 + pmet_HMR_6800 => thyroxine + UDP-glucuronate  (cytosol)
   Genes: UGT1A6

974. (No7)
   5.0875e-08 prot_Q3SY77 + pmet_HMR_6800 => thyroxine + UDP-glucuronate  (cytosol)
   Genes: UGT3A2

975. (No8)
   5.0875e-08 prot_P16662 + pmet_HMR_6800 => thyroxine + UDP-glucuronate  (cytosol)
   Genes: UGT2B7

976. (No9)
   5.0875e-08 prot_Q9Y4X1 + pmet_HMR_6800 => thyroxine + UDP-glucuronate  (cytosol)
   Genes: UGT2A1

977. (No10)
   5.0875e-08 prot_P54855 + pmet_HMR_6800 => thyroxine + UDP-glucuronate  (cytosol)
   Genes: UGT2B15

978. (No11)
   5.0875e-08 prot_O75795 + pmet_HMR_6800 => thyroxine + UDP-glucuronate  (cytosol)
   Genes: UGT2B17

979. (No12)
   5.0875e-08 prot_O75310 + pmet_HMR_6800 => thyroxine + UDP-glucuronate  (cytosol)
   Genes: UGT2B11

980. (No13)
   5.0875e-08 prot_P35504 + pmet_HMR_6800 => thyroxine + UDP-glucuronate  (cytosol)
   Genes: UGT1A5

981. (No14)
   5.0875e-08 prot_O60656 + pmet_HMR_6800 => thyroxine + UDP-glucuronate  (cytosol)
   Genes: UGT1A9

982. (No15)
   5.0875e-08 prot_P22309 + pmet_HMR_6800 => thyroxine + UDP-glucuronate  (cytosol)
   Genes: UGT1A1

983. (No16)
   5.0875e-08 prot_Q9HAW9 + pmet_HMR_6800 => thyroxine + UDP-glucuronate  (cytosol)
   Genes: ENSG00000242366

984. (No17)
   5.0875e-08 prot_Q9HAW8 + pmet_HMR_6800 => thyroxine + UDP-glucuronate  (cytosol)
   Genes: UGT1A10

985. (No18)
   5.0875e-08 prot_P35503 + pmet_HMR_6800 => thyroxine + UDP-glucuronate  (cytosol)
   Genes: UGT1A3

986. (No19)
   5.0875e-08 prot_Q9HAW7 + pmet_HMR_6800 => thyroxine + UDP-glucuronate  (cytosol)
   Genes: UGT1A7

987. (No20)
   5.0875e-08 prot_P22310 + pmet_HMR_6800 => thyroxine + UDP-glucuronate  (cytosol)
   Genes: UGT1A4

988. (reversible) (No2)
   5.0875e-08 prot_Q6UWM9 + pmet_HMR_6800_REV => 3,5,3,5-tetraiodo-L-thyronine-beta-D-glucuronoside + H+ + UDP  (cytosol)
   Genes: UGT2A3

989. (reversible) (No3)
   5.0875e-08 prot_Q9BY64 + pmet_HMR_6800_REV => 3,5,3,5-tetraiodo-L-thyronine-beta-D-glucuronoside + H+ + UDP  (cytosol)
   Genes: UGT2B28

990. (reversible) (No4)
   5.0875e-08 prot_Q6NUS8 + pmet_HMR_6800_REV => 3,5,3,5-tetraiodo-L-thyronine-beta-D-glucuronoside + H+ + UDP  (cytosol)
   Genes: UGT3A1

991. (reversible) (No5)
   5.0875e-08 prot_P06133 + pmet_HMR_6800_REV => 3,5,3,5-tetraiodo-L-thyronine-beta-D-glucuronoside + H+ + UDP  (cytosol)
   Genes: UGT2B4

992. (reversible) (No6)
   5.0875e-08 prot_P19224 + pmet_HMR_6800_REV => 3,5,3,5-tetraiodo-L-thyronine-beta-D-glucuronoside + H+ + UDP  (cytosol)
   Genes: UGT1A6

993. (reversible) (No7)
   5.0875e-08 prot_Q3SY77 + pmet_HMR_6800_REV => 3,5,3,5-tetraiodo-L-thyronine-beta-D-glucuronoside + H+ + UDP  (cytosol)
   Genes: UGT3A2

994. (reversible) (No8)
   5.0875e-08 prot_P16662 + pmet_HMR_6800_REV => 3,5,3,5-tetraiodo-L-thyronine-beta-D-glucuronoside + H+ + UDP  (cytosol)
   Genes: UGT2B7

995. (reversible) (No9)
   5.0875e-08 prot_Q9Y4X1 + pmet_HMR_6800_REV => 3,5,3,5-tetraiodo-L-thyronine-beta-D-glucuronoside + H+ + UDP  (cytosol)
   Genes: UGT2A1

996. (reversible) (No10)
   5.0875e-08 prot_P54855 + pmet_HMR_6800_REV => 3,5,3,5-tetraiodo-L-thyronine-beta-D-glucuronoside + H+ + UDP  (cytosol)
   Genes: UGT2B15

997. (reversible) (No11)
   5.0875e-08 prot_O75795 + pmet_HMR_6800_REV => 3,5,3,5-tetraiodo-L-thyronine-beta-D-glucuronoside + H+ + UDP  (cytosol)
   Genes: UGT2B17

998. (reversible) (No12)
   5.0875e-08 prot_O75310 + pmet_HMR_6800_REV => 3,5,3,5-tetraiodo-L-thyronine-beta-D-glucuronoside + H+ + UDP  (cytosol)
   Genes: UGT2B11

999. (reversible) (No13)
   5.0875e-08 prot_P35504 + pmet_HMR_6800_REV => 3,5,3,5-tetraiodo-L-thyronine-beta-D-glucuronoside + H+ + UDP  (cytosol)
   Genes: UGT1A5

1000. (reversible) (No14)
   5.0875e-08 prot_O60656 + pmet_HMR_6800_REV => 3,5,3,5-tetraiodo-L-thyronine-beta-D-glucuronoside + H+ + UDP  (cytosol)
   Genes: UGT1A9

1001. (reversible) (No15)
   5.0875e-08 prot_P22309 + pmet_HMR_6800_REV => 3,5,3,5-tetraiodo-L-thyronine-beta-D-glucuronoside + H+ + UDP  (cytosol)
   Genes: UGT1A1

1002. (reversible) (No16)
   5.0875e-08 prot_Q9HAW9 + pmet_HMR_6800_REV => 3,5,3,5-tetraiodo-L-thyronine-beta-D-glucuronoside + H+ + UDP  (cytosol)
   Genes: ENSG00000242366

1003. (reversible) (No17)
   5.0875e-08 prot_Q9HAW8 + pmet_HMR_6800_REV => 3,5,3,5-tetraiodo-L-thyronine-beta-D-glucuronoside + H+ + UDP  (cytosol)
   Genes: UGT1A10

1004. (reversible) (No18)
   5.0875e-08 prot_P35503 + pmet_HMR_6800_REV => 3,5,3,5-tetraiodo-L-thyronine-beta-D-glucuronoside + H+ + UDP  (cytosol)
   Genes: UGT1A3

1005. (reversible) (No19)
   5.0875e-08 prot_Q9HAW7 + pmet_HMR_6800_REV => 3,5,3,5-tetraiodo-L-thyronine-beta-D-glucuronoside + H+ + UDP  (cytosol)
   Genes: UGT1A7

1006. (reversible) (No20)
   5.0875e-08 prot_P22310 + pmet_HMR_6800_REV => 3,5,3,5-tetraiodo-L-thyronine-beta-D-glucuronoside + H+ + UDP  (cytosol)
   Genes: UGT1A4

1007. (No2)
   0.0013355 prot_P49895 + pmet_HMR_6854 => NADPH + thyroxine  (cytosol)
   Genes: DIO1

1008. (No2)
   pmet_HMR_6798 + 5.0875e-08 prot_Q6UWM9 => triiodothyronine + UDP-glucuronate  (cytosol)
   Genes: UGT2A3

1009. (No3)
   pmet_HMR_6798 + 5.0875e-08 prot_Q9BY64 => triiodothyronine + UDP-glucuronate  (cytosol)
   Genes: UGT2B28

1010. (No4)
   pmet_HMR_6798 + 5.0875e-08 prot_Q6NUS8 => triiodothyronine + UDP-glucuronate  (cytosol)
   Genes: UGT3A1

1011. (No5)
   pmet_HMR_6798 + 5.0875e-08 prot_P06133 => triiodothyronine + UDP-glucuronate  (cytosol)
   Genes: UGT2B4

1012. (No6)
   pmet_HMR_6798 + 5.0875e-08 prot_P19224 => triiodothyronine + UDP-glucuronate  (cytosol)
   Genes: UGT1A6

1013. (No7)
   pmet_HMR_6798 + 5.0875e-08 prot_Q3SY77 => triiodothyronine + UDP-glucuronate  (cytosol)
   Genes: UGT3A2

Subsystem: Phenylalanine, tyrosine and tryptophan biosynthesis